A KEGG organism pathway
Organism: Atribacter laminatus (Prokaryotes > Bacteria > Atribacterota > Atribacter)
The steps and any description are KEGG's general ones. This genome's genes are matched to them by orthology.

[Reaction sequence 1 (genes listed for only part of it)]
Step 1: D-Glucose 1-phosphate => UDP-glucose. UTP + D-Glucose 1-phosphate <=> Diphosphate + UDP-glucose (R00289, EC 2.7.7.9). Catalysed by UTP--glucose-1-phosphate uridylyltransferase: gtaB (RT761_00490).
Step 2: UDP-glucose => Amylose. Reaction R00292. No gene is listed for this step.
Step 3: From the substrate of step 1: D-Glucose 1-phosphate => ADP-glucose. ATP + D-Glucose 1-phosphate <=> Diphosphate + ADP-glucose (R00948, EC 2.7.7.27). Catalysed by glucose-1-phosphate adenylyltransferase: glgC_1 (RT761_02755), glgC_2 (RT761_02761).
Step 4: ADP-glucose => Amylose. ADP-glucose + Amylose <=> ADP + Amylose (R02421, EC 2.4.1.21). Catalysed by starch synthase: glgA (RT761_02460).
Step 5: Amylose <=> Starch (R02110, EC 2.4.1.18). Catalysed by 1,4-alpha-glucan branching enzyme: glgB_2 (RT761_01326).

[Reaction sequence 2]
Step 1: Starch => D-Glucose 1-phosphate. Starch + Orthophosphate <=> Amylose + D-Glucose 1-phosphate (R02111, EC 2.4.1.1). Catalysed by glycogen phosphorylase: glgP (RT761_00436); 4-alpha-glucanotransferase: malQ (RT761_00324).
Step 2: D-Glucose 1-phosphate <=> D-Glucose 6-phosphate (R08639, EC 5.4.2.2). Catalysed by phosphomannomutase / phosphoglucomutase: algC (RT761_01290), glmM (RT761_01964).

[Further reactions]
D-Glucose => D-Glucose 6-phosphate. ATP + D-Glucose <=> ADP + D-Glucose 6-phosphate (R00299, EC 2.7.1.2). Catalysed by glucokinase: glkA (RT761_00995), nagC_9 (RT761_02133).
D-Glucose + ADP-glucose => alpha,alpha-Trehalose. ADP-glucose + D-Glucose <=> alpha,alpha-Trehalose + ADP (R08946, EC 2.4.1.245). Catalysed by trehalose synthase: treT (RT761_01717).
D-Glucose + UDP-glucose => alpha,alpha-Trehalose. UDP-glucose + D-Glucose <=> alpha,alpha-Trehalose + UDP (R11306, EC 2.4.1.245). Catalysed by trehalose synthase: treT.
D-Glucose 6-phosphate <=> D-Fructose 6-phosphate (R00771, EC 5.3.1.9). Catalysed by glucose-6-phosphate isomerase: pgi (RT761_01227); glucose-6-phosphate isomerase, archaeal: pgiA_1 (RT761_00278).
UDP-glucose + D-Glucose 6-phosphate => alpha,alpha'-Trehalose 6-phosphate. UDP-glucose + alpha-D-Glucose 6-phosphate <=> UDP + alpha,alpha'-Trehalose 6-phosphate (R02737, EC 2.4.1.15). Catalysed by trehalose 6-phosphate synthase/phosphatase: otsA (RT761_01716).
alpha,alpha'-Trehalose 6-phosphate => alpha,alpha-Trehalose. alpha,alpha'-Trehalose 6-phosphate + H2O <=> alpha,alpha-Trehalose + Orthophosphate (R02778, EC 3.1.3.12). Catalysed by trehalose 6-phosphate synthase/phosphatase: otsA.
Cellobiose => D-Glucose. Cellobiose + H2O <=> 2 D-Glucose (R00306, EC 3.2.1.21). Catalysed by beta-glucosidase: bglA (RT761_02250).
Cellobiose => D-Glucose 1-phosphate + D-Glucose. Cellobiose + Orthophosphate <=> D-Glucose 1-phosphate + D-Glucose (R00952, EC 2.4.1.20). Catalysed by cellobiose phosphorylase: cbpA_2 (RT761_02199).
Cellodextrin => Cellobiose + D-Glucose. Cellodextrin + (n-2) H2O <=> (n-2) D-Glucose + Cellobiose (R02887, EC 3.2.1.21). Catalysed by beta-glucosidase: bglA.
Maltose => D-Glucose + Amylose. Amylose + n D-Glucose <=> n Maltose (R05196, EC 2.4.1.25). Catalysed by 4-alpha-glucanotransferase: malQ.
D-Fructose => D-Fructose 6-phosphate. ATP + D-Fructose <=> ADP + D-Fructose 6-phosphate (R00760, EC 2.7.1.4). Catalysed by fructokinase: scrK (RT761_00567).
beta-D-Glucoside => D-Glucose. beta-D-Glucoside + H2O <=> D-Glucose + ROH (R03527, EC 3.2.1.21). Catalysed by beta-glucosidase: bglA.

Name of this pathway: Starch and sucrose metabolism - Atribacter laminatus
KEGG pathway alam00500
Class: Metabolism > Carbohydrate metabolism

[Modules complete in this genome]
Glycogen biosynthesis, glucose-1P => glycogen/starch (M00854)
